Phosphatidylethanolamine biosynthesis in Gottfriedia solisilvae

Class: Phospholipid metabolism. Proteins placed by automatic annotation (unreviewed entries).

Other members. Genes: psd (GCM10007380_04000, A0A8J3EZS4)
